Organism: Imtechella halotolerans K1. Proteins placed by automatic annotation (unreviewed entries).

Sub-pathway: L-alanine and anthranilate from L-kynurenine
Step 1 of 1: kynureninase (EC 3.7.1.3). Genes: kynU (W5A_05958, I0WH70)
  L-kynurenine + H2O = anthranilate + L-alanine + H(+) [RHEA:16813]
  3-hydroxy-L-kynurenine + H2O = 3-hydroxyanthranilate + L-alanine + H(+) [RHEA:25143]

Pathway: L-kynurenine degradation (amino-acid degradation) in Imtechella halotolerans K1.
